UDP-alpha-D-xylose biosynthesis in Raphanus sativus

Class: Nucleotide-sugar biosynthesis. Proteins placed by automatic annotation (unreviewed entries).

Sub-pathway: UDP-alpha-D-xylose from UDP-alpha-D-glucuronate
Step 1 of 1: UDP-glucuronate decarboxylase (EC 4.1.1.35). Genes: LOC108843723 (A0A6J0MLX0), LOC108847897 (A0A6J0MY81), LOC108806968 (A0A9W3C1V3)
  UDP-alpha-D-glucuronate + H(+) = UDP-alpha-D-xylose + CO2 [RHEA:23916]

Not placed at a step:
Other members. Genes: LOC108831288 (A0A6J0LK31), LOC108831260 (A0A6J0LLU1), LOC108847357 (A0A6J0MVA4), LOC108855891 (A0A6J0NKP8), LOC108861984 (A0A6J0P498)
